# Peptidoglycan biosynthesis - Caminibacter mediatlanticus
KEGG pathway cmed00550
Organism: Caminibacter mediatlanticus (Prokaryotes > Bacteria > Campylobacterota > Caminibacter)
Genes are placed on KEGG's reference pathway by orthology. The organism may not use every step.
Class: Metabolism > Glycan biosynthesis and metabolism

Peptidoglycan is a macromolecule made of long aminosugar strands cross-linked by short peptides. It forms the cell wall in bacteria surrounding the cytoplasmic membrane. The glycan strands are typically comprised of repeating N-acetylglucosamine (GlcNAc) and N-acetylmuramic acid (MurNAc) disaccharides. Each MurNAc is linked to a peptide of three to five amino acid residues. Disaccharide subunits are first assembled on the cytoplasmic side of the bacterial membrane on a polyisoprenoid anchor (lipid I and II). Polymerization of disaccharide subunits by transglycosylases and cross-linking of glycan strands by transpeptidases occur on the other side of the membrane. Bacterial cell wall biosynthesis inhibitors form a major class of antibiotics.

Reactions
* UDP-N-acetyl-alpha-D-glucosamine => UDP-N-acetyl-3-(1-carboxyvinyl)-D-glucosamine. Phosphoenolpyruvate + UDP-N-acetyl-alpha-D-glucosamine <=> UDP-N-acetyl-3-(1-carboxyvinyl)-D-glucosamine + Orthophosphate (R00660, EC 2.5.1.7). Catalysed by UDP-N-acetylglucosamine 1-carboxyvinyltransferase: murA (FE773_06295).
* UDP-N-acetyl-3-(1-carboxyvinyl)-D-glucosamine => UDP-N-acetylmuramate. UDP-N-acetylmuramate + NAD+ <=> UDP-N-acetyl-3-(1-carboxyvinyl)-D-glucosamine + NADH + H+ (R03191, EC 1.3.1.98). Catalysed by UDP-N-acetylmuramate dehydrogenase: FE773_08740.
* UDP-N-acetylmuramate => UDP-N-acetylmuramoyl-L-alanine. ATP + UDP-N-acetylmuramate + L-Alanine <=> ADP + Orthophosphate + UDP-N-acetylmuramoyl-L-alanine (R03193, EC 6.3.2.8). Catalysed by UDP-N-acetylmuramate--alanine ligase: FE773_06620.
* UDP-N-acetylmuramoyl-L-alanine => UDP-N-acetylmuramoyl-L-alanyl-D-glutamate. ATP + UDP-N-acetylmuramoyl-L-alanine + D-Glutamate <=> ADP + Orthophosphate + UDP-N-acetylmuramoyl-L-alanyl-D-glutamate (R02783, EC 6.3.2.9). Catalysed by UDP-N-acetylmuramoylalanine--D-glutamate ligase: FE773_07855.
* UDP-N-acetylmuramoyl-L-alanyl-gamma-D-glutamyl-L-lysine + D-Alanyl-D-alanine => UDPMurNAc(oyl-L-Ala-D-gamma-Glu-L-Lys-D-Ala-D-Ala). ATP + UDP-N-acetylmuramoyl-L-alanyl-gamma-D-glutamyl-L-lysine + D-Alanyl-D-alanine <=> ADP + Orthophosphate + UDPMurNAc(oyl-L-Ala-D-gamma-Glu-L-Lys-D-Ala-D-Ala) (R04573, EC 6.3.2.10). Catalysed by UDP-N-acetylmuramoyl-tripeptide--D-alanyl-D-alanine ligase: FE773_05865.
* UDPMurNAc(oyl-L-Ala-D-gamma-Glu-L-Lys-D-Ala-D-Ala) + di-trans,poly-cis-Undecaprenyl phosphate => MurAc(oyl-L-Ala-D-gamma-Glu-L-Lys-D-Ala-D-Ala)-diphospho-undecaprenol. UDPMurNAc(oyl-L-Ala-D-gamma-Glu-L-Lys-D-Ala-D-Ala) + di-trans,poly-cis-Undecaprenyl phosphate <=> UMP + MurAc(oyl-L-Ala-D-gamma-Glu-L-Lys-D-Ala-D-Ala)-diphospho-undecaprenol (R05629, EC 2.7.8.13). Catalysed by phospho-N-acetylmuramoyl-pentapeptide-transferase: FE773_07845.
* MurAc(oyl-L-Ala-D-gamma-Glu-L-Lys-D-Ala-D-Ala)-diphospho-undecaprenol => Undecaprenyl-diphospho-N-acetylmuramoyl-(N-acetylglucosamine)-L-alanyl-gamma-D-glutamyl-L-lysyl-D-alanyl-D-alanine. MurAc(oyl-L-Ala-D-gamma-Glu-L-Lys-D-Ala-D-Ala)-diphospho-undecaprenol + UDP-N-acetyl-alpha-D-glucosamine <=> Undecaprenyl-diphospho-N-acetylmuramoyl-(N-acetylglucosamine)-L-alanyl-gamma-D-glutamyl-L-lysyl-D-alanyl-D-alanine + UDP (R05662, EC 2.4.1.227). Catalysed by UDP-N-acetylglucosamine--N-acetylmuramyl-(pentapeptide) pyrophosphoryl-undecaprenol N-acetylglucosamine transferase: FE773_01500.
* UDP-N-acetylmuramoyl-L-alanyl-D-glutamate => UDP-N-acetylmuramoyl-L-alanyl-gamma-D-glutamyl-meso-2,6-diaminopimelate. ATP + UDP-N-acetylmuramoyl-L-alanyl-D-glutamate + meso-2,6-Diaminoheptanedioate <=> ADP + Orthophosphate + UDP-N-acetylmuramoyl-L-alanyl-gamma-D-glutamyl-meso-2,6-diaminopimelate (R02788, EC 6.3.2.13). Catalysed by UDP-N-acetylmuramoyl-L-alanyl-D-glutamate--2,6-diaminopimelate ligase: FE773_01590.
* UDP-N-acetylmuramoyl-L-alanyl-gamma-D-glutamyl-meso-2,6-diaminopimelate + D-Alanyl-D-alanine => UDP-N-acetylmuramoyl-L-alanyl-D-glutamyl-6-carboxy-L-lysyl-D-alanyl-D-alanine. ATP + UDP-N-acetylmuramoyl-L-alanyl-gamma-D-glutamyl-meso-2,6-diaminopimelate + D-Alanyl-D-alanine <=> ADP + Orthophosphate + UDP-N-acetylmuramoyl-L-alanyl-D-glutamyl-6-carboxy-L-lysyl-D-alanyl-D-alanine (R04617, EC 6.3.2.10). Catalysed by UDP-N-acetylmuramoyl-tripeptide--D-alanyl-D-alanine ligase: FE773_05865.
* UDP-N-acetylmuramoyl-L-alanyl-D-glutamyl-6-carboxy-L-lysyl-D-alanyl-D-alanine + di-trans,poly-cis-Undecaprenyl phosphate => Undecaprenyl-diphospho-N-acetylmuramoyl-L-alanyl-D-glutamyl-meso-2,6-diaminopimeloyl-D-alanyl-D-alanine. UDP-N-acetylmuramoyl-L-alanyl-D-glutamyl-6-carboxy-L-lysyl-D-alanyl-D-alanine + di-trans,poly-cis-Undecaprenyl phosphate <=> UMP + Undecaprenyl-diphospho-N-acetylmuramoyl-L-alanyl-D-glutamyl-meso-2,6-diaminopimeloyl-D-alanyl-D-alanine (R05630, EC 2.7.8.13). Catalysed by phospho-N-acetylmuramoyl-pentapeptide-transferase: FE773_07845.
* Undecaprenyl-diphospho-N-acetylmuramoyl-L-alanyl-D-glutamyl-meso-2,6-diaminopimeloyl-D-alanyl-D-alanine => Undecaprenyl-diphospho-N-acetylmuramoyl-(N-acetylglucosamine)-L-alanyl-D-glutamyl-meso-2,6-diaminopimeloyl-D-alanyl-D-alanine. Undecaprenyl-diphospho-N-acetylmuramoyl-L-alanyl-D-glutamyl-meso-2,6-diaminopimeloyl-D-alanyl-D-alanine + UDP-N-acetyl-alpha-D-glucosamine <=> Undecaprenyl-diphospho-N-acetylmuramoyl-(N-acetylglucosamine)-L-alanyl-D-glutamyl-meso-2,6-diaminopimeloyl-D-alanyl-D-alanine + UDP (R05032, EC 2.4.1.227). Catalysed by UDP-N-acetylglucosamine--N-acetylmuramyl-(pentapeptide) pyrophosphoryl-undecaprenol N-acetylglucosamine transferase: FE773_01500.
* UDP-N-acetyl-3-(1-carboxyvinyl)-D-glucosamine => UDP-N-acetylmuramate. UDP-N-acetylmuramate + NADP+ <=> UDP-N-acetyl-3-(1-carboxyvinyl)-D-glucosamine + NADPH + H+ (R03192, EC 1.3.1.98). Catalysed by UDP-N-acetylmuramate dehydrogenase: FE773_08740.
* D-Alanine <=> D-Alanyl-D-alanine. ATP + 2 D-Alanine <=> ADP + Orthophosphate + D-Alanyl-D-alanine (R01150, EC 6.3.2.4). Catalysed by D-alanine-D-alanine ligase: FE773_05880.
* trans,trans-Farnesyl diphosphate => di-trans,poly-cis-Undecaprenyl diphosphate. trans,trans-Farnesyl diphosphate + 8 Isopentenyl diphosphate <=> di-trans,poly-cis-Undecaprenyl diphosphate + 8 Diphosphate (R06447, EC 2.5.1.31). Catalysed by undecaprenyl diphosphate synthase: FE773_07520.
* di-trans,poly-cis-Undecaprenyl diphosphate => di-trans,poly-cis-Undecaprenyl phosphate. di-trans,poly-cis-Undecaprenyl diphosphate + H2O <=> di-trans,poly-cis-Undecaprenyl phosphate + Orthophosphate (R05627, EC 3.6.1.27). Catalysed by undecaprenyl-diphosphatase: FE773_00245.

Other genes on the map
* FE773_00425: PBP1A family penicillin-binding protein [K05366; EC 2.4.99.28, 3.4.16.4]
* mrdA (FE773_06070): penicillin-binding protein 2 [K05515; EC 3.4.16.4]
* FE773_01525: penicillin-binding protein 2 [K03587; EC 3.4.16.4]
